dTDP-L-rhamnose biosynthesis

Organism: Brassica oleracea var. oleracea
Source: Boleracea_oleraceaCyc enzyme list, placed on PMN pathways by enzyme name (computationally predicted pathway/genome database)

Reaction steps:
1. D-glucopyranose 6-phosphate <=> α-D-glucopyranose 1-phosphate (EC 5.4.2.2; PHOSPHOGLUCMUT-RXN)
   enzyme: phosphoglucomutase, encoded by Bo6g112420, Bo8g072710, Bo5g126080, Bo2g013780, Bo9g103620, Bo5g039310
2. dTTP + α-D-glucopyranose 1-phosphate + H+ => dTDP-α-D-glucose + diphosphate (EC 2.7.7.24; DTDPGLUCOSEPP-RXN)
   no enzyme is linked to this step in the database
3. dTDP-α-D-glucose => H2O + dTDP-4-dehydro-6-deoxy-α-D-glucopyranose (EC 4.2.1.46; DTDPGLUCDEHYDRAT-RXN)
   no enzyme is linked to this step in the database
4. dTDP-4-dehydro-6-deoxy-α-D-glucopyranose => dTDP-4-dehydro-β-L-rhamnose (EC 5.1.3.13; DTDPDEHYDRHAMEPIM-RXN)
   enzyme: dTDP-4-dehydrorhamnose 3,5-epimerase, encoded by Bo4g096430, Bo9g036630, Bo5g016770
5. dTDP-4-dehydro-β-L-rhamnose + NADPH + H+ => dTDP-β-L-rhamnose + NADP+ (EC 1.1.1.133; DTDPDEHYRHAMREDUCT-RXN)
   no enzyme is linked to this step in the database

Genes (9): Bo6g112420, Bo8g072710, Bo5g126080, Bo2g013780, Bo9g103620, Bo5g039310, Bo4g096430, Bo9g036630, Bo5g016770

Identifier: DTDPRHAMSYN-PWY
Pathway class: dTDP-sugar Biosynthesis
Evidence in the reference record: experimental

Summary (from the reference record of this pathway):
β-L-rhamnopyranose is a deoxysugar that functions as a building block of the glycan component of the lipopolysaccharide present in ECA, the enterobacterial common antigen, and of the O-antigens of many bacterial species [PMID 11114506, 14670712]. L-rhamnose is also a component of the plant cell wall pectic polysaccharides rhamnogalacturonan type I and rhamnogalacturonan type II and is present in diverse plant secondary metabolites including anthocyanins, flavonoids and triterpenoids. L-rhamnose has also been observed in archaebacteria. For example, it is the terminal saccharide of the tetrasaccharide attached to the surface (S)-layer glycoprotein Asn-498 of the halophilic archaeon Haloferax volcanii [PMID 22029420, 24194539, 24831810]. Some bacteria such as the actinomycete Saccharopolyspora spinosa also utilize β-L-rhamnopyranose as a component of secondary metabolites (see spinosyn A biosynthesis for an example) [PMID 11544225] [PMID 19126547]. Like most deoxysugars, β-L-rhamnopyranose is synthesized in the activated form of a nucleotide sugar - dTDP-β-L-rhamnose. However, at least in some plants, such as mung bean (Vigna radiata), both dTDP-β-L-rhamnose and UDP-β-L-rhamnose act as sugar donors for the rhamnosylation of flavonoids [PMID 13864832]. Biosynthesis starts with α-D-glucopyranose 1-phosphate, which is activated by dTTP and converted to dTDP-4-dehydro-6-deoxy-α-D-glucopyranose in two steps. The first enzyme of the pathway, RmlA (RfbA) (EC 2.7.7.24), catalyzes the transfer of a thymidylmonophosphate nucleotide to α-D-glucopyranose 1-phosphate [PMID 11053865]. The second enzyme, RmlB (EC 4.2.1.46), catalyzes the oxidation of the C4 hydroxyl group of the sugar, followed by dehydration [PMID 10666612, 11243820]. These two steps are common in the synthesis of many modified sugars used for O-antigen synthesis (see superpathway of dTDP-glucose-derived O-antigen building blocks biosynthesis). dTDP-4-dehydro-6-deoxy-α-D-glucopyranose is then converted to dTDP-4-dehydro-β-L-rhamnose by the action of RmlC (EC 5.1.3.13) [PMID 10089454, 10802738]. In most organisms this enzyme only participates in β-L-rhamnopyranose production, although in some streptomyces species it also participates in synthesis of dTDP-4-O-demethyl-β-L-noviose (see dTDP-4-O-demethyl-β-L-noviose biosynthesis) [PMID 15752721]. The final enzyme of this pathway, EC 1.1.1.133, dTDP-4-dehydrorhamnose reductase, reduces the carbon at the 4th position, resulting in β-L-rhamnopyranose [PMID 10666586]. The pathway is ubiquitous and highly conserved in both Gram-positive and Gram-negative bacteria. It is also found in plants, fungi, and lower eukaryotes [PMID 27009306]. The last two enzymatic activities (epimerase and reductase) are performed in plants by one bifunctional enzyme, NRS/ER [PMID 15020741].
